A KEGG organism pathway
Organism: Nestor notabilis (Kea) (Eukaryotes > Animals > Birds > Psittaciformes)
Projected from a reference pathway through KEGG orthologs, so not all of it need apply to this organism.

Reaction sequence 1
Step 1: Lactosylceramide => Globotriaosylceramide. UDP-D-galactose + Lactosylceramide <=> UDP + Globotriaosylceramide (R05960, EC 2.4.1.228). Catalysed by lactosylceramide 4-alpha-galactosyltransferase: 104405818, 104405819.
Step 2: Globotriaosylceramide => Globoside. UDP-N-acetyl-D-galactosamine + Globotriaosylceramide <=> UDP + Globoside (R05962, EC 2.4.1.79). Catalysed by galactosylgalactosylglucosylceramide beta-D-acetylgalactosaminyltransferase: B3GALNT1 (104403793).

Further reactions
  iGb3-Cer => iGb4-Cer. UDP-N-acetyl-D-galactosamine + iGb3-Cer <=> UDP + iGb4-Cer (R11321, EC 2.4.1.79). Catalysed by galactosylgalactosylglucosylceramide beta-D-acetylgalactosaminyltransferase: B3GALNT1.
  Globotriaosylceramide => Lactosylceramide. H2O + Globotriaosylceramide <=> D-Galactose + Lactosylceramide (R05961, EC 3.2.1.22). Catalysed by alpha-galactosidase: GLA (104410959).
  Globoside => Globotriaosylceramide. H2O + Globoside <=> N-Acetyl-D-galactosamine + Globotriaosylceramide (R05963, EC 3.2.1.52). Catalysed by hexosaminidase: HEXB (104400670), HEXA (104403456).
  Globoside => Galactosylgloboside. UDP-D-galactose + Globoside <=> UDP + Galactosylgloboside (R05964, EC 2.4.1.-). Catalysed by beta-1,3-galactosyltransferase 5: B3GALT5 (104404401).
  (Gal)4 (GalNAc)1 (Glc)1 (GlcNAc)1 (Cer)1 => (Gal)4 (GalNAc)1 (Glc)1 (GlcNAc)1 (LFuc)1 (Cer)1. GDP-L-fucose + G00103 <=> GDP + G00104 (R05904, EC 2.4.1.152). Catalysed by 4-galactosyl-N-acetylglucosaminide 3-alpha-L-fucosyltransferase: FUT9 (104406599).
  Galactosylgloboside => Monosialylgalactosylgloboside. CMP-N-acetylneuraminate + Galactosylgloboside <=> CMP + Monosialylgalactosylgloboside (R05967, EC 2.4.3.2). Catalysed by beta-galactoside alpha-2,3-sialyltransferase (sialyltransferase 4A): ST3GAL1 (104410944); beta-galactoside alpha-2,3-sialyltransferase (sialyltransferase 4B): 104410777.
  Monosialylgalactosylgloboside => V3(NeuAc)2-Gb5Cer. Monosialylgalactosylgloboside + CMP-N-acetylneuraminate <=> V3(NeuAc)2-Gb5Cer + CMP (R13175, EC 2.4.3.8). Catalysed by alpha-N-acetylneuraminate alpha-2,8-sialyltransferase (sialyltransferase 8A): ST8SIA1 (104403606).
  Forssman antigen => Globoside. H2O + Forssman antigen <=> N-Acetyl-D-galactosamine + Globoside (R05966, EC 3.2.1.49). Catalysed by alpha-N-acetylgalactosaminidase: NAGA (104407874).
  Globoside => IV4-alpha-Gal-Gb4Cer. UDP-D-galactose + Globoside <=> UDP + IV4-alpha-Gal-Gb4Cer (R11376, EC 2.4.1.228). Catalysed by lactosylceramide 4-alpha-galactosyltransferase: 104405818, 104405819.
  IV4-alpha-Gal-Gb4Cer => NORint. UDP-N-acetyl-D-galactosamine + IV4-alpha-Gal-Gb4Cer <=> UDP + NORint (R11379, EC 2.4.1.79). Catalysed by galactosylgalactosylglucosylceramide beta-D-acetylgalactosaminyltransferase: B3GALNT1.
  NORint => NOR2 antigen. UDP-D-galactose + NORint <=> UDP + NOR2 antigen (R11377, EC 2.4.1.228). Catalysed by lactosylceramide 4-alpha-galactosyltransferase: 104405818, 104405819.

This pathway is Glycosphingolipid biosynthesis - globo and isoglobo series - Nestor notabilis (Kea).
KEGG pathway nnt00603
Class: Metabolism > Glycan biosynthesis and metabolism

Modules complete in this genome
  Glycosphingolipid biosynthesis, globo-series, LacCer => Gb4Cer (M00068)
